# Hedgehog signaling pathway - Monodelphis domestica (gray short-tailed opossum)
KEGG pathway mdo04340
Organism: Monodelphis domestica (gray short-tailed opossum) (Eukaryotes > Animals > Mammals > Didelphimorphia)
The steps and any description are KEGG's general ones. This genome's genes are matched to them by orthology.
Class: Environmental Information Processing > Signal transduction

Interactions and regulation (reference wiring, genes placed by orthology)
* Key: -> activation, -| inhibition, => induced expression, =| repressed expression, --- binding, -+- dissociation, ..> indirect effect, -/- lost interaction, ... state change.
* PTCH1/PTCH2 -| SMO
* GPR161 -> 3',5'-Cyclic AMP
* 3',5'-Cyclic AMP -> PRKACB/PRKACA/100032298 [PKA]
* PRKACB/PRKACA/100032298 [PKA] --- CSNK1A1 group (CSNK1A1, CSNK1G1, CSNK1G2, CSNK1D, CSNK1E, 100619142 [CSNK1A], 100012818 [CSNK1A]); GSK3B
* PRKACB/PRKACA/100032298 [PKA] -> GLI2/GLI3 (phosphorylation)
* GLI2/GLI3 --- SUFU; KIF7
* IHH/SHH --- DISP1
* HHATL -| HHAT
* IQCE --- the complex of EFCAB7 + EVC/EVC2
* the complex of ARRB1/ARRB2/100014847 [ARRB] + KIF3A -> GLI2/GLI3
* KIF3A --- ARRB1/ARRB2/100014847 [ARRB]
* ARRB1/ARRB2/100014847 [ARRB] --- GPR161
* HHIP -| IHH/SHH
* IHH/SHH -> PTCH1/PTCH2; GAS1 group (GAS1, LRP2, BOC, CDON)
* PTCH1/PTCH2 --- GAS1 group
* MEGF8 -| SMO
* MGRN1 -| SMO
* MOSMO -| SMO
* EVC/EVC2 --- SMO
* SMO -| PRKACB/PRKACA/100032298 [PKA]
* SMO --- ARRB1/ARRB2/100014847 [ARRB]
* GRK3 --- CSNK1A1 group
* GRK3 -> SMO
* CSNK1A1 group -> SMO (phosphorylation)
* GLI2/GLI3 =| GLI2/GLI3; PTCH1/PTCH2; HHIP; CCND1/CCND2; BCL2
* CUL1 --- BTRC/FBXW11
* The complex of CUL1 + BTRC/FBXW11 ubiquitinates GLI2/GLI3
* SMURF1/SMURF2 ubiquitinates PTCH1/PTCH2
* The complex of CUL3 + SPOP/SPOPL ubiquitinates SUFU
* CUL3 --- SPOP/SPOPL
* The complex of SPOP/SPOPL + CUL3 ubiquitinates GLI2/GLI3
* GLI2/GLI3 => GLI2/GLI3; PTCH1/PTCH2; HHIP; CCND1/CCND2; BCL2

Genes
* PTCH1 (100014019): patched 1 [K06225]
* PTCH2 (100024924): patched 2 [K11101]
* SMO (100015195): smoothened, frizzled class receptor [K06226]
* GPR161 (100018613): G protein-coupled receptor 161 [K08439]
* PRKACB (100011211): protein kinase cAMP-activated catalytic subunit beta [K04345; EC 2.7.11.11]
* PRKACA (100026861): protein kinase cAMP-activated catalytic subunit alpha [K04345; EC 2.7.11.11]
* 100032298: cAMP-dependent protein kinase catalytic subunit alpha [K04345; EC 2.7.11.11]
* CSNK1A1 (100023890): casein kinase 1 alpha 1 [K08957; EC 2.7.11.1]
* 100619142: casein kinase I-like [K08957; EC 2.7.11.1]
* 100012818: casein kinase I-like [K08957; EC 2.7.11.1]
* CSNK1G1 (100017281): casein kinase 1 gamma 1 [K08958; EC 2.7.11.1]
* CSNK1G2 (100013960): casein kinase 1 gamma 2 [K08958; EC 2.7.11.1]
* CSNK1D (100029699): casein kinase 1 delta [K08959; EC 2.7.11.1]
* CSNK1E (100016065): casein kinase I [K08960; EC 2.7.11.1]
* GSK3B (100012447): glycogen synthase kinase 3 beta [K03083; EC 2.7.11.26]
* GLI2 (100011403): GLI family zinc finger 2 [K16798]
* GLI3 (100616982): GLI family zinc finger 3 [K06230]
* SUFU (100022892): SUFU negative regulator of hedgehog signaling [K06229]
* KIF7 (100617418): kinesin family member 7 [K18806]
* HHIP (100019071): hedgehog interacting protein [K06231]
* CCND1 (100013257): cyclin D1 [K04503]
* CCND2 (100016259): cyclin D2 [K10151]
* BCL2 (100016570): BCL2, apoptosis regulator [K02161]
* CUL1 (100013348): cullin 1 [K03347]
* BTRC (100029508): beta-transducin repeat containing E3 ubiquitin protein ligase [K03362]
* FBXW11 (100031160): F-box and WD repeat domain containing 11 [K03362]
* HHAT (100016089): hedgehog acyltransferase [K24678; EC 2.3.1.-]
* HHATL (100026756): hedgehog acyltransferase-like [K24679]
* SHH (100016531): sonic hedgehog [K11988]
* IHH (100010841): indian hedgehog [K11989]
* DISP1 (100018449): dispatched RND transporter family member 1 [K24680]
* SCUBE2 (100029552): signal peptide, CUB domain and EGF like domain containing 2 [K24706]
* BOC (100617478): BOC cell adhesion associated, oncogene regulated [K20020]
* CDON (100016410): cell adhesion associated, oncogene regulated [K20033]
* GAS1 (100012475): growth arrest specific 1 [K06232]
* LRP2 (100024150): LDL receptor related protein 2 [K06233]
* MOSMO (100618475): chromosome 6 open reading frame, human C16orf52 [K23663]
* MEGF8 (100019311): multiple EGF like domains 8 [K23664]
* MGRN1 (100019390): mahogunin ring finger 1 [K10604; EC 2.3.2.27]
* SMURF1 (100015651): SMAD specific E3 ubiquitin protein ligase 1 [K04678; EC 2.3.2.26]
* SMURF2 (100029596): SMAD specific E3 ubiquitin protein ligase 2 [K04678; EC 2.3.2.26]
* GRK3 (100009844): G protein-coupled receptor kinase 3 [K00910; EC 2.7.11.15]
* EVC (100018722): EvC ciliary complex subunit 1 [K19605]
* EVC2 (100018696): EvC ciliary complex subunit 2 [K19608]
* EFCAB7 (100031425): EF-hand calcium binding domain 7 [K23852]
* IQCE (100012595): IQ motif containing E [K24677]
* ARRB1 (100012179): arrestin beta 1 [K04439]
* ARRB2 (100016052): arrestin beta 2 [K04439]
* 100014847: beta-arrestin-2-like [K04439]
* KIF3A (100018884): kinesin family member 3A [K10394]
* CUL3 (100015239): cullin 3 [K03869]
* SPOP (100021911): speckle type BTB/POZ protein [K10523]
* SPOPL (100012650): speckle type BTB/POZ protein like [K10523]
